LOC103338495 targets
Prunus mume, PlantRegMap

Method: promoter motif matches that lie in conserved elements or pass the FunTFBS conservation filter

Targets with a functional binding site (FunTFBS) (9):
LOC103319670, LOC103320030, LOC103325527, LOC103327164, LOC103332141, LOC103333516, LOC103340053, LOC103341241, LOC103344524

Targets with a motif in a conserved element (41):
LOC103334902, LOC103331104, LOC103335461, LOC103338203, LOC103330084, LOC103341042, LOC103333498, LOC103332273, LOC103339848, LOC103331538, LOC103336832, LOC103321334, LOC103340750, ndhJ, LOC103335089, LOC103338439, LOC103340302, LOC103320386, LOC103327605, LOC103329491, LOC103330082, LOC103339949, LOC103338274, LOC103321822, LOC103341278,
LOC103341206, LOC103321263, LOC103334674, LOC103327427, LOC103324555, LOC103342012, LOC103320468, LOC103320948, LOC103325298, LOC103328022, LOC103341682, LOC103332674, LOC103322616, LOC103341791, LOC103342824, LOC103322140
